Lipoprotein biosynthesis (signal peptide cleavage) in Pseudoselenomonas caprae

Class: Protein modification. Proteins placed by automatic annotation (unreviewed entries).

Other members. Genes: lspA (FZ041_08205, A0A5D6WN03)
